Organism: Pectobacterium parmentieri SCC3193, genome GCF_000260925.1 (Gammaproteobacteria); 12 of 12 orthologous groups of one pathway present.

- ModA, ABC-type molybdate transport system, periplasmic component (COG0725): W5S_RS06450 (WP_014699090.1, 244 aa), W5S_RS14810 (WP_014700668.1, 256 aa)
- ModB, ABC-type molybdate transport system, permease component (COG4149): W5S_RS14805 (WP_014700667.1, 228 aa)
- ModC, ABC-type molybdate transport system, ATPase component (COG4148): W5S_RS14800 (WP_014700666.1, 352 aa)
- MoaA, GTP 3',8-cyclase MoaA (COG2896; EC 4.1.99.22): W5S_RS14255 (WP_033071733.1, 329 aa)
  GTP + AH2 + S-adenosyl-L-methionine = (8S)-3',8-cyclo-7,8-dihydroguanosine 5'-triphosphate + 5'-deoxyadenosine + L-methionine + A + H(+)
- MoaC, Molybdenum cofactor biosynthesis enzyme MoaC (COG0315; EC 4.6.1.17): W5S_RS14245 (WP_005972828.1, 164 aa)
  (8S)-3',8-cyclo-7,8-dihydroguanosine 5'-triphosphate = cyclic pyranopterin phosphate + diphosphate
- MoaE, Molybdopterin synthase catalytic subunit MoaE (COG0314; EC 2.8.1.12): W5S_RS14235 (WP_014700552.1, 150 aa)
  2 [molybdopterin-synthase sulfur-carrier protein]-C-terminal-Gly-aminoethanethioate + cyclic pyranopterin phosphate + H2O = molybdopterin + 2 [molybdopterin-synthase sulfur-carrier protein]-C-terminal Gly-Gly + 2 H(+)
- MoaD, Molybdopterin synthase sulfur carrier subunit MoaD (COG1977; EC 2.8.1.12): W5S_RS14240 (WP_014700553.1, 81 aa)
  2 [molybdopterin-synthase sulfur-carrier protein]-C-terminal-Gly-aminoethanethioate + cyclic pyranopterin phosphate + H2O = molybdopterin + 2 [molybdopterin-synthase sulfur-carrier protein]-C-terminal Gly-Gly + 2 H(+)
- MobA, Molybdopterin-guanine dinucleotide biosynthesis protein A (COG0746; EC 2.7.7.77): W5S_RS22830 (WP_014702110.1, 192 aa)
  Mo-molybdopterin + GTP + H(+) = Mo-molybdopterin guanine dinucleotide + diphosphate
- MobB, Molybdopterin-guanine dinucleotide biosynthesis adapter protein (COG1763): W5S_RS22835 (WP_014702111.1, 173 aa)
- ThiF, Molybdopterin biosynthesis adenylyltransferase (COG0476; EC 2.7.7.80): W5S_RS01150 (WP_014698485.1, 259 aa), W5S_RS14370 (WP_014700579.1, 250 aa)
  [molybdopterin-synthase sulfur-carrier protein]-C-terminal Gly-Gly + ATP + H(+) = [molybdopterin-synthase sulfur-carrier protein]-C-terminal Gly-Gly-AMP + diphosphate
- MoeA, Molybdopterin Mo-transferase (COG0303; EC 2.10.1.1): W5S_RS14365 (WP_014700578.1, 411 aa)
  adenylyl-molybdopterin + molybdate = Mo-molybdopterin + AMP + H(+)
- MoaB, Molybdopterin adenylyltransferase MoaB/MogA (COG0521; EC 2.7.7.75): W5S_RS14250 (WP_014700554.1, 172 aa), W5S_RS19415 (WP_014701505.1, 195 aa)
  molybdopterin + ATP + H(+) = adenylyl-molybdopterin + diphosphate

Pathway or system: Molybdopterin biosynthesis.
